# Campylobacter concisus CCONP3I1

Carbohydrate-active enzymes of this genome, by CAZy family (locus or protein name [GenBank protein]).
Taxonomy ID: 199
Lineage: cellular organisms; Bacteria; Pseudomonadati; Campylobacterota; Epsilonproteobacteria; Campylobacterales; Campylobacteraceae; Campylobacter
Glycoside Hydrolases (GH) in 6 proteins; GlycosylTransferases (GT) in 30 proteins; Carbohydrate Esterases (CE) in 1 proteins; Carbohydrate-Binding Modules (CBM) in 1 proteins

GH3
  MTT14_05665 [YDA32302.1]
GH23
  MTT14_03345 [YDA33722.1]
GH23+CBM50+CBM50
  MTT14_03250 [YDA33704.1]
GHnc
  MTT14_03095 [YDA33675.1]
  MTT14_03255 [YDA33705.1]
  MTT14_05480 (MltG) [YDA32267.1]
GT2
  MTT14_07660 [YDA32667.1]
  MTT14_02050 [YDA33476.1]
  MTT14_07960 [YDA32727.1]
GT4
  MTT14_07795 [YDA32694.1]
  MTT14_07655 [YDA32666.1]
  MTT14_02290 [YDA33521.1]
  MTT14_02280 [YDA33519.1]
  MTT14_07970 [YDA32729.1]
  MTT14_07650 [YDA32665.1]
  MTT14_07790 [YDA32693.1]
  MTT14_07645 [YDA32664.1]
  MTT14_02165 [YDA33497.1]
  MTT14_07635 (PglA) [YDA32662.1]
  MTT14_07780 [YDA32691.1]
  MTT14_07985 [YDA32732.1]
GT9
  MTT14_07965 (RfaQ) [YDA32728.1]
  MTT14_07950 (WaaC) [YDA32725.1]
  MTT14_02170 (WaaF) [YDA33498.1]
GT19
  MTT14_07555 (LpxB) [YDA32646.1]
GT25
  MTT14_07665 [YDA32668.1]
GT28
  MTT14_05285 (MurG) [YDA32229.1]
GT30
  MTT14_04940 (WaaA) [YDA34023.1]
GT51
  MTT14_05335 (PbpC) [YDA32239.1]
  MTT14_06600 [YDA32468.1]
GT66
  MTT14_07640 [YDA32663.1]
  MTT14_07675 [YDA32670.1]
GT119
  MTT14_05290 [YDA32230.1]
  MTT14_02765 [YDA33610.1]
GT121
  MTT14_07990 [YDA32733.1]
  MTT14_02285 [YDA33520.1]
CE11
  MTT14_02485 (LpxC) [YDA33559.1]